A KEGG organism pathway
Organism: Limosilactobacillus allomucosae (Prokaryotes > Bacteria > Bacilli > Limosilactobacillus)
Derived from the reference map by orthology, which does not show that the pathway is active here.
Only part of this genome's gene assignments is listed here.

Reaction sequence 1:
1) D-Glucose 1-phosphate => dTDP-glucose. dTTP + D-Glucose 1-phosphate <=> Diphosphate + dTDP-glucose (R02328, EC 2.7.7.24). Catalysed by glucose-1-phosphate thymidylyltransferase: rfbA (ABC765_00460).
2) dTDP-glucose => dTDP-4-oxo-6-deoxy-D-glucose. dTDP-glucose <=> dTDP-4-oxo-6-deoxy-D-glucose + H2O (R06513, EC 4.2.1.46). Catalysed by dTDP-glucose 4,6-dehydratase: rfbB (ABC765_00470), rfbB (ABC765_08820).
3) dTDP-4-oxo-6-deoxy-D-glucose <=> dTDP-4-dehydro-beta-L-rhamnose (R06514, EC 5.1.3.13). Catalysed by dTDP-4-dehydrorhamnose 3,5-epimerase: rfbC (ABC765_00465).
4) dTDP-4-dehydro-beta-L-rhamnose => dTDP-L-rhamnose. dTDP-L-rhamnose + NADP+ <=> dTDP-4-dehydro-beta-L-rhamnose + NADPH + H+ (R02777, EC 1.1.1.133). Catalysed by dTDP-4-dehydrorhamnose reductase: rfbD (ABC765_00475).

Name of this pathway: Streptomycin biosynthesis - Limosilactobacillus allomucosae
KEGG pathway lalo00521
Class: Metabolism > Biosynthesis of other secondary metabolites

Streptomycin is an aminocyclitol-aminoglycoside antibiotic produced by Streptomyces griseus. Streptomycin consists of aminocyclitol (streptidine), 6-deoxyhexose (streptose), and N-methyl-L-glucosamine moieties, which are formed by independent biosynthetic pathways. All of the moieties are derived from D-glucose. The streptidine moiety is synthesized via myo-inositol, which is then oxidized at C-1 and transaminated to give scyllo-inosamine. After phosphorylation, the compound is transamidinated by arginine. The same procedure is repeated at the C-3 position. The streptose moiety is made from D-glucose via a dTDP-glucose pathway. The exact biosynthetic route for the N-methyl-L-glucosamine moiety is unknown, though the biosynthetic gene cluster have been proposed.

Modules complete in this genome:
* dTDP-L-Rha biosynthesis, Glc-1P => dTDP-L-Rha (M00793)
